Xylan degradation in Aspergillus fumigatus Af293

Class: Glycan degradation. Proteins placed by automatic annotation (unreviewed entries).

Other members. Genes: AFUA_3G00470 (Q4WFZ8), AFUA_6G13610 (Q4WLG5), AFUA_6G11820 (Q4WLY8), AFUA_3G15210 (Q4WZ38)
